Organism: Tritonibacter multivorans. Proteins placed by automatic annotation (unreviewed entries).

Sub-pathway: CoA from (R)-pantothenate
Step 1 of 5: pantothenate kinase (EC 2.7.1.33). Genes: coaX (TRM7557_02893, A0A0P1GFF2)
  (R)-pantothenate + ATP = (R)-4'-phosphopantothenate + ADP + H(+) [RHEA:16373]
Step 3 of 5: phosphopantothenoylcysteine decarboxylase (EC 4.1.1.36); phosphopantothenate--cysteine ligase (CTP) (EC 6.3.2.5). Genes: coaBC (TRM7557_01341, A0A0P1G753)
  N-[(R)-4-phosphopantothenoyl]-L-cysteine + H(+) = (R)-4'-phosphopantetheine + CO2 [RHEA:16793]
  (R)-4'-phosphopantothenate + L-cysteine + CTP = N-[(R)-4-phosphopantothenoyl]-L-cysteine + CMP + diphosphate + H(+) [RHEA:19397]
Step 4 of 5: pantetheine-phosphate adenylyltransferase (EC 2.7.7.3). Genes: coaD (TRM7557_03564, A0A0P1GI67)
  (R)-4'-phosphopantetheine + ATP + H(+) = 3'-dephospho-CoA + diphosphate [RHEA:19801]
Step 5 of 5: dephospho-CoA kinase (EC 2.7.1.24). Genes: coaE (TRM7557_02515, A0A0N7M074)
  3'-dephospho-CoA + ATP = ADP + CoA + H(+) [RHEA:18245]

Pathway: coenzyme A biosynthesis (cofactor biosynthesis) in Tritonibacter multivorans.
